Proteasomal Pup-dependent pathway in Actinoplanes regularis

Class: Protein degradation. Proteins placed by automatic annotation (unreviewed entries).

Other members. Genes: pafA (SAMN06264365_10248, A0A238W0P9), pafA (SAMN06264365_10474, A0A238XWQ3), prcA (SAMN06264365_10473, A0A238XXM6), pup (SAMN06264365_10471, A0A238XXQ6), prcB (SAMN06264365_10472, A0A238XY15)
